MapMan bin: RNA processing > pre-mRNA splicing > spliceosome assembly and disassembly > RNA helicase activities > RNA helicase (Prp5)
Species: Daucus carota
Database: MapMan bin assignment (PLAZA 5.0)
Identifier: 16.2.7.1.2
Parent bin: RNA processing > pre-mRNA splicing > spliceosome assembly and disassembly > RNA helicase activities

Genes assigned to this bin (1):
- DCAR_014858
